Thiamine diphosphate biosynthesis in Paenibacillus piri

Class: Cofactor biosynthesis. Proteins placed by automatic annotation (unreviewed entries).

Sub-pathway: 4-methyl-5-(2-phosphoethyl)-thiazole from 5-(2-hydroxyethyl)-4-methylthiazole
Step 1 of 1: hydroxyethylthiazole kinase (EC 2.7.1.50). Genes: thiM (E1757_02675, A0A4R5KX01)
  5-(2-hydroxyethyl)-4-methylthiazole + ATP = 4-methyl-5-(2-phosphooxyethyl)-thiazole + ADP + H(+) [RHEA:24212]

Sub-pathway: thiamine phosphate from 4-amino-2-methyl-5-diphosphomethylpyrimidine and 4-methyl-5-(2-phosphoethyl)-thiazole
Step 1 of 1: thiamine phosphate synthase (EC 2.5.1.3). Genes: thiE (E1757_15765, A0A4R5KPZ5)
  4-methyl-5-(2-phosphooxyethyl)-thiazole + 4-amino-2-methyl-5-(diphosphooxymethyl)pyrimidine + H(+) = thiamine phosphate + diphosphate [RHEA:22328]
  2-(2-carboxy-4-methylthiazol-5-yl)ethyl phosphate + 4-amino-2-methyl-5-(diphosphooxymethyl)pyrimidine + 2 H(+) = thiamine phosphate + CO2 + diphosphate [RHEA:47848]
  2-[(2R,5Z)-2-carboxy-4-methylthiazol-5(2H)-ylidene]ethyl phosphate + 4-amino-2-methyl-5-(diphosphooxymethyl)pyrimidine + 2 H(+) = thiamine phosphate + CO2 + diphosphate [RHEA:47844]
Step 1 of 1: thiamine phosphate synthase (EC 2.5.1.3). Genes: thiE (E1757_18805, A0A4R5KLR8)
  2-(2-carboxy-4-methylthiazol-5-yl)ethyl phosphate + 4-amino-2-methyl-5-(diphosphooxymethyl)pyrimidine + 2 H(+) = thiamine phosphate + CO2 + diphosphate [RHEA:47848]
  4-methyl-5-(2-phosphooxyethyl)-thiazole + 4-amino-2-methyl-5-(diphosphooxymethyl)pyrimidine + H(+) = thiamine phosphate + diphosphate [RHEA:22328]
  2-[(2R,5Z)-2-carboxy-4-methylthiazol-5(2H)-ylidene]ethyl phosphate + 4-amino-2-methyl-5-(diphosphooxymethyl)pyrimidine + 2 H(+) = thiamine phosphate + CO2 + diphosphate [RHEA:47844]

Sub-pathway: thiamine diphosphate from thiamine phosphate
Step 1 of 1: thiamine-phosphate kinase (EC 2.7.4.16). Genes: thiL (E1757_26175, A0A4R5KI16)
  thiamine phosphate + ATP = thiamine diphosphate + ADP [RHEA:15913]

Not placed at a step:
Member: glycine oxidase (EC 1.4.3.19). Genes: thiO (E1757_18800, A0A4R5KMF1)
  glycine + O2 + H2O = glyoxylate + H2O2 + NH4(+) [RHEA:11532]
Member: tRNA uracil 4-sulfurtransferase (EC 2.8.1.4). Genes: thiI (E1757_16665, A0A4R5KM86)
  [ThiI sulfur-carrier protein]-S-sulfanyl-L-cysteine + a uridine in tRNA + 2 reduced [2Fe-2S]-[ferredoxin] + ATP + H(+) = [ThiI sulfur-carrier protein]-L-cysteine + a 4-thiouridine in tRNA + 2 oxidized [2Fe-2S]-[ferredoxin] + AMP + diphosphate [RHEA:24176]
  [ThiS sulfur-carrier protein]-C-terminal Gly-Gly-AMP + S-sulfanyl-L-cysteinyl-[cysteine desulfurase] + AH2 = [ThiS sulfur-carrier protein]-C-terminal-Gly-aminoethanethioate + L-cysteinyl-[cysteine desulfurase] + A + AMP + 2 H(+) [RHEA:43340]
Member: thiazole synthase (EC 2.8.1.10). Genes: thiG (E1757_25215, A0A4R5KFN2)
  [ThiS sulfur-carrier protein]-C-terminal-Gly-aminoethanethioate + 2-iminoacetate + 1-deoxy-D-xylulose 5-phosphate = [ThiS sulfur-carrier protein]-C-terminal Gly-Gly + 2-[(2R,5Z)-2-carboxy-4-methylthiazol-5(2H)-ylidene]ethyl phosphate + 2 H2O + H(+) [RHEA:26297]
Member: aminopyrimidine aminohydrolase (EC 3.5.99.2). Genes: pqqC (E1757_07300, A0A4R5KUN8), tenA (E1757_01110, A0A4R5KW80)
  4-amino-5-aminomethyl-2-methylpyrimidine + H2O = 4-amino-5-hydroxymethyl-2-methylpyrimidine + NH4(+) [RHEA:31799]
  thiamine + H2O = 5-(2-hydroxyethyl)-4-methylthiazole + 4-amino-5-hydroxymethyl-2-methylpyrimidine + H(+) [RHEA:17509]
